NAD(+) biosynthesis in Gordonia amarae NBRC 15530

Class: Cofactor biosynthesis. Proteins placed by automatic annotation (unreviewed entries).

Sub-pathway: iminoaspartate from L-aspartate (oxidase route)
Step 1 of 1: L-aspartate oxidase (EC 1.4.3.16). Genes: nadB (GOAMR_50_00510, G7GRQ4)
  L-aspartate + O2 = iminosuccinate + H2O2 [RHEA:25876]

Sub-pathway: nicotinate D-ribonucleotide from nicotinate
Step 1 of 1: nicotinate phosphoribosyltransferase (EC 6.3.4.21). Genes: pncB (GOAMR_70_00220, G7GVK4)
  5-phospho-alpha-D-ribose 1-diphosphate + nicotinate + ATP + H2O = nicotinate beta-D-ribonucleotide + ADP + phosphate + diphosphate [RHEA:36163]

Sub-pathway: quinolinate from L-kynurenine
Step 2 of 3: kynureninase (EC 3.7.1.3). Genes: GOAMR_19_01240 (G7GLG2)
  L-kynurenine + H2O = anthranilate + L-alanine + H(+) [RHEA:16813]
  3-hydroxy-L-kynurenine + H2O = 3-hydroxyanthranilate + L-alanine + H(+) [RHEA:25143]

Sub-pathway: quinolinate from iminoaspartate
Step 1 of 1: quinolinate synthase (EC 2.5.1.72). Genes: nadA (GOAMR_51_00090, G7GRX8)
  iminosuccinate + dihydroxyacetone phosphate = quinolinate + phosphate + 2 H2O + H(+) [RHEA:25888]

Sub-pathway: nicotinate D-ribonucleotide from quinolinate
Step 1 of 1: nicotinate-nucleotide diphosphorylase (carboxylating) (EC 2.4.2.19). Genes: nadC (GOAMR_51_00100, G7GRX9)
  nicotinate beta-D-ribonucleotide + CO2 + diphosphate = quinolinate + 5-phospho-alpha-D-ribose 1-diphosphate + 2 H(+) [RHEA:12733]

Sub-pathway: deamido-NAD(+) from nicotinate D-ribonucleotide
Step 1 of 1: nicotinate-nucleotide adenylyltransferase (EC 2.7.7.18). Genes: nadD (GOAMR_06_00090, G7GJM8)
  nicotinate beta-D-ribonucleotide + ATP + H(+) = deamido-NAD(+) + diphosphate [RHEA:22860]

Sub-pathway: NAD(+) from deamido-NAD(+) (L-Gln route)
Step 1 of 1: NAD(+) synthase (glutamine-hydrolyzing) (EC 6.3.5.1). Genes: nadE (GOAMR_61_00380, G7GTL7)
  deamido-NAD(+) + L-glutamine + ATP + H2O = L-glutamate + AMP + diphosphate + NAD(+) + H(+) [RHEA:24384]
